Organism: Oceanobacillus chungangensis. Proteins placed by automatic annotation (unreviewed entries).

Sub-pathway: XMP from IMP
Step 1 of 1: IMP dehydrogenase (EC 1.1.1.205). Genes: guaB (CWR45_14395, A0A3D8PNJ1)
  IMP + NAD(+) + H2O = XMP + NADH + H(+) [RHEA:11708]

Pathway: XMP biosynthesis via de novo pathway (purine metabolism) in Oceanobacillus chungangensis.
